Fzd10
Organism: Rattus norvegicus (translated from human by orthology)
Evidence: text mining, prediction, high-throughput screens or automatic expansion of pathway diagrams; not curated as such by hand
Identifier: A0A8I5ZWS0

Text-mined or predicted regulation:
Transcription factors without a cited paper, each regulates transcription of Fzd10: A0A8I5ZMQ8, Egr1, Esr1, Fos, Foxa1, Gata3, Hnf4a, Prdm14, Tfap2c [PAZAR, DoRothEA confidence D]; Mbd2 [ReMap, DoRothEA confidence D]; Prox1 [ARACNe-GTEx, ReMap, DoRothEA confidence C]